One subsystem of EMBL GEMs Cardinium endosymbiont cBtQ1 of Bemisia tabaci, a genome-scale metabolic model of Cardinium endosymbiont cBtQ1 of Bemisia tabaci: 3 reactions and 1 gene.
The model file names no subsystems; reactions are grouped by the subsystem or pathway that their identifiers have in BiGG, VMH, KEGG or MetaCyc, so a group may be only a fragment of its pathway.

reaction | equation | compartment | EC | gene rule | PMID
HSDx | L-Homoserine + Nicotinamide adenine dinucleotide ⇌ L-Aspartate 4-semialdehyde + H+ + Nicotinamide adenine dinucleotide - reduced | cytosol | 1.1.1.3 | - | -
L-allo-Threonine Aldolase | L-Allo-threonine → Acetaldehyde + Glycine | cytosol | 4.1.2.5 | WP_084303074.1 | -
Threonine aldolase | L-Threonine → Acetaldehyde + Glycine | cytosol | 4.1.2.5 | WP_084303074.1 | -

Subsystem: Glycine, serine, alanine, and threonine metabolism